Pyrimidine metabolism - Qipengyuania rhodophyticola
KEGG pathway qip00240
Organism: Qipengyuania rhodophyticola (Prokaryotes > Bacteria > Alphaproteobacteria > Qipengyuania)
Genes are placed on KEGG's reference pathway by orthology. The organism may not use every step.
Only part of this genome's gene assignments is listed here.
Class: Metabolism > Nucleotide metabolism

Reactions
- L-Glutamine => Carbamoyl phosphate. 2 ATP + L-Glutamine + HCO3- + H2O <=> 2 ADP + Orthophosphate + L-Glutamate + Carbamoyl phosphate (R00575, EC 6.3.5.5). Catalysed by carbamoyl-phosphate synthase large subunit: carB (ACFCXQ_10250).
- Orotate + 5-Phospho-alpha-D-ribose 1-diphosphate <=> Orotidine 5'-phosphate. Orotidine 5'-phosphate + Diphosphate <=> Orotate + 5-Phospho-alpha-D-ribose 1-diphosphate (R01870, EC 2.4.2.10). Catalysed by orotate phosphoribosyltransferase: pyrE (ACFCXQ_08450).
- dUDP <=> dUTP. ATP + dUDP <=> ADP + dUTP (R02331, EC 2.7.4.6). Catalysed by nucleoside-diphosphate kinase: ndk (ACFCXQ_13210).
- dTMP => dTDP. ATP + dTMP <=> ADP + dTDP (R02094, EC 2.7.4.9). Catalysed by dTMP kinase: tmk (ACFCXQ_10755).
- dTDP <=> dTTP. ATP + dTDP <=> ADP + dTTP (R02093, EC 2.7.4.6). Catalysed by nucleoside-diphosphate kinase: ndk.
- UDP <=> UTP. ATP + UDP <=> ADP + UTP (R00156, EC 2.7.4.6). Catalysed by nucleoside-diphosphate kinase: ndk.
- CTP <=> CDP. ATP + CDP <=> ADP + CTP (R00570, EC 2.7.4.6). Catalysed by nucleoside-diphosphate kinase: ndk.
- dUMP => dUDP. ATP + dUMP <=> ADP + dUDP (R02098, EC 2.7.4.9). Catalysed by dTMP kinase: tmk.
- dTTP => dTMP. dTTP + H2O <=> dTMP + Diphosphate (R11323, EC 3.6.1.9). Catalysed by nucleoside triphosphate diphosphatase: mazG (ACFCXQ_10785).
- UTP => UMP. UTP + H2O <=> UMP + Diphosphate (R00662, EC 3.6.1.9). Catalysed by nucleoside triphosphate diphosphatase: mazG.
- CTP => CMP. CTP + H2O <=> CMP + Diphosphate (R00515, EC 3.6.1.9). Catalysed by nucleoside triphosphate diphosphatase: mazG.
- dCDP <=> dCTP. ATP + dCDP <=> ADP + dCTP (R02326, EC 2.7.4.6). Catalysed by nucleoside-diphosphate kinase: ndk.
- 2'-Deoxy-5-hydroxymethylcytidine-5'-diphosphate => 2'-Deoxy-5-hydroxymethylcytidine-5'-triphosphate. 2'-Deoxy-5-hydroxymethylcytidine-5'-diphosphate + ATP <=> 2'-Deoxy-5-hydroxymethylcytidine-5'-triphosphate + ADP (R00139, EC 2.7.4.6). Catalysed by nucleoside-diphosphate kinase: ndk.
- dCTP => dUTP. dCTP + H2O <=> dUTP + Ammonia (R02325, EC 3.5.4.13). Catalysed by dCTP deaminase: dcd (ACFCXQ_04745).
